LPS lipid A biosynthesis in Mucilaginibacter ginkgonis

Class: Bacterial outer membrane biogenesis. Proteins placed by automatic annotation (unreviewed entries).

Member: UDP-3-O-(3-hydroxymyristoyl)glucosamine N-acyltransferase (EC 2.3.1.191). Genes: lpxD (GO620_011740, A0A6I4I152)
  a UDP-3-O-[(3R)-3-hydroxyacyl]-alpha-D-glucosamine + a (3R)-hydroxyacyl-[ACP] = a UDP-2-N,3-O-bis[(3R)-3-hydroxyacyl]-alpha-D-glucosamine + holo-[ACP] + H(+) [RHEA:53836]
